Organism: Solanum tuberosum
Source: PotatoCyc_SGN Gramene table (computationally predicted pathway/genome database)
The source copy stores no step order; order and directions below are inferred from shared metabolites.

Steps:
1. 2-phospho-D-glycerate <=> phosphoenolpyruvate + H2O (EC 4.2.1.11)
   enzyme: ENOLASE, encoded by SGNU275052, SGNU273405
2. H+ + phosphoenolpyruvate + ADP => pyruvate + ATP (EC 2.7.1.40)
   enzyme: PYRUVATE KINASE, encoded by SGNU269594, SGNU269889, SGNU273210, SGNU298988, SGNU271035, SGNU287474, SGNU287218, SGNU276690, SGNU273290, SGNU280469, SGNU271036, SGNU287473, SGNU290981, SGNU273289, SGNU269362, SGNU269128, SGNU275538
3. α-D-glucopyranose <=> β-D-glucopyranose (EC 5.1.3.3; spontaneous)
   enzyme: ALDOSE 1-EPIMERASE, encoded by SGNU272171, SGNU288375, SGNU272522, SGNU298939, SGNU278875, SGNU272170, SGNU272169, SGNU276520

Genes (27): SGNU275052, SGNU273405, SGNU269594, SGNU269889, SGNU273210, SGNU298988, SGNU271035, SGNU287474, SGNU287218, SGNU276690, SGNU273290, SGNU280469, SGNU271036, SGNU287473, SGNU290981, SGNU273289, SGNU269362, SGNU269128, SGNU275538, SGNU272171, SGNU288375, SGNU272522, SGNU298939, SGNU278875, SGNU272170, SGNU272169, SGNU276520

Pathway name: Entner-Doudoroff pathway III (semi-phosphorylative)

Identifier: PWY-2221
Pathway class: Entner-Doudoroff Pathways
Linked pathways: pyruvate -> pyruvate dehydrogenase complex -> pyruvate fermentation to acetate and alanine -> pyruvate fermentation to acetate III
Expected taxonomic range: Halobacteria; Thermoprotei
Evidence in the reference record: experimental
References: PMID 4153875, 16256419

Summary (from the reference record of this pathway):
The Entner-Doudoroff (ED) pathway joins the oxidative branch of the pentose phosphate pathway to glycolysis. While basic carbon metabolic pathways such as the Entner-Doudoroff pathway are rather conserved within eukaryotes and eubacteria, archaebacteria have proved to be unexpectedly diverse. The central metabolic pathways of carbohydrate catabolism found in these organisms exhibit a high variability, and include modifications to the ED pathway, as well as to the Embden-Meyerhof-Parnas pathway (glycolysis).

The classical Entner-Doudoroff (ED) pathway of bacteria (and some eukaryotes) (Entner-Doudoroff pathway I) starts with the phosphorylation of either glucose or its oxidized derivative gluconate. There are two "flavors" of ED-like pathways in archaea that do not follow this route.

The variation depicted in this pathway is found in halophilic archaea [PMID 1260548, 688098, 3255682], the thermophile Thermoproteus tenax, and some bacteria. In it the phosphorylation occurs at the level of 2-dehydro-3-deoxy-D-gluconate (KDG), which is phosphorylated to 2-dehydro-3-deoxy-D-gluconate 6-phosphate (KDPG) by EC 2.7.1.45 (KDG kinase).

In halophilic archaea, D-glyceraldehyde 3-phosphate can be metabolized in the semi-phosphorylative ED pathway as it is in glycolysis, by glyceraldehyde 3-phosphate dehydrogenase and phosphoglycerate kinase. In other archaea, these enzymes are involved only in gluconeogenesis (in [PMID 11271421] and reviewed in [PMID 16256419]).

A second variation, which is completely non-phosphorylative, is found in the thermophiles Sulfolobus,Thermoplasma and Thermoproteus, and is described in Entner-Doudoroff pathway II (non-phosphorylative). Thermoprotei apparently possess both modified versions of the ED pathway [PMID 1445411, 15869466, 16794308].
